Citrate cycle (TCA cycle) - Cucurbita maxima (winter squash)
KEGG pathway cmax00020
Organism: Cucurbita maxima (winter squash) (Eukaryotes > Plants > Eudicots > Cucumber family)
Derived from the reference map by orthology, which does not show that the pathway is active here.
Class: Metabolism > Carbohydrate metabolism

The citrate cycle (TCA cycle, Krebs cycle) is an important aerobic pathway for the final steps of the oxidation of carbohydrates and fatty acids. The cycle starts with acetyl-CoA, the activated form of acetate, derived from glycolysis and pyruvate oxidation for carbohydrates and from beta oxidation of fatty acids. The two-carbon acetyl group in acetyl-CoA is transferred to the four-carbon compound of oxaloacetate to form the six-carbon compound of citrate. In a series of reactions two carbons in citrate are oxidized to CO2 and the reaction pathway supplies NADH for use in the oxidative phosphorylation and other metabolic processes. The pathway also supplies important precursor metabolites including 2-oxoglutarate. At the end of the cycle the remaining four-carbon part is transformed back to oxaloacetate. According to the genome sequence data, many organisms seem to lack genes for the full cycle, but contain genes for specific segments.

Citrate cycle, first carbon oxidation, oxaloacetate => 2-oxoglutarate (module M00010, complete in this genome):
1) Oxaloacetate + Acetyl-CoA <=> Citrate. Citrate + CoA <=> Acetyl-CoA + H2O + Oxaloacetate (R00351, EC 2.3.3.1). Catalysed by citrate synthase: 111483841, 111488392, 111469653, 111497935.
2) Citrate <=> Isocitrate. Citrate <=> cis-Aconitate + H2O (R01325, EC 4.2.1.3). Catalysed by aconitate hydratase: 111477733, 111497319, 111485932, 111468105. Then: Isocitrate <=> cis-Aconitate + H2O (R01900, EC 4.2.1.3). Catalysed by aconitate hydratase: 111477733, 111497319, 111485932, 111468105. Alternatively: Citrate <=> Isocitrate (R01324, EC 4.2.1.3). Catalysed by aconitate hydratase: 111477733, 111497319, 111485932, 111468105.
3) Isocitrate => 2-Oxoglutarate. Isocitrate + NADP+ <=> Oxalosuccinate + NADPH + H+ (R01899, EC 1.1.1.42). Catalysed by isocitrate dehydrogenase: 111489234, 111489818, 111487821, 111487611. Then: Oxalosuccinate <=> 2-Oxoglutarate + CO2 (R00268, EC 1.1.1.42). Catalysed by isocitrate dehydrogenase: 111489234, 111489818, 111487821, 111487611. Alternatively: Isocitrate + NADP+ <=> 2-Oxoglutarate + CO2 + NADPH + H+ (R00267, EC 1.1.1.42). Catalysed by isocitrate dehydrogenase: 111489234, 111489818, 111487821, 111487611. Alternatively: Isocitrate + NAD+ <=> 2-Oxoglutarate + CO2 + NADH + H+ (R00709, EC 1.1.1.41). Catalysed by isocitrate dehydrogenase (NAD+): 111483775, 111471141, 111469830, 111477965, 111477663, 111497352.

Pyruvate oxidation, pyruvate => acetyl-CoA (module M00307, complete in this genome):
1) Pyruvate + Thiamin diphosphate => 2-(alpha-Hydroxyethyl)thiamine diphosphate. Pyruvate + Thiamin diphosphate <=> 2-(alpha-Hydroxyethyl)thiamine diphosphate + CO2 (R00014, EC 1.2.4.1). Catalysed by pyruvate dehydrogenase E1 component subunit alpha: 111493973, 111488634, 111496066; pyruvate dehydrogenase E1 component subunit beta: 111497694, 111488043, 111490432.
2) 2-(alpha-Hydroxyethyl)thiamine diphosphate + Enzyme N6-(lipoyl)lysine <=> [Dihydrolipoyllysine-residue acetyltransferase] S-acetyldihydrolipoyllysine + Thiamin diphosphate (R03270, EC 1.2.4.1). Catalysed by pyruvate dehydrogenase E1 component subunit alpha: 111493973, 111488634, 111496066; pyruvate dehydrogenase E1 component subunit beta: 111497694, 111488043, 111490432.
3) [Dihydrolipoyllysine-residue acetyltransferase] S-acetyldihydrolipoyllysine <=> Acetyl-CoA + Enzyme N6-(dihydrolipoyl)lysine. Acetyl-CoA + Enzyme N6-(dihydrolipoyl)lysine <=> CoA + [Dihydrolipoyllysine-residue acetyltransferase] S-acetyldihydrolipoyllysine (R02569, EC 2.3.1.12). Catalysed by pyruvate dehydrogenase E2 component (dihydrolipoyllysine-residue acetyltransferase): 111471428, 111487198, 111479913, 111477870, 111477148, 111492896.
* Alternative to steps 1-3: Pyruvate => Acetyl-CoA. Pyruvate + CoA + NAD+ <=> Acetyl-CoA + CO2 + NADH + H+ (R00209, EC 1.2.1.104). Catalysed by pyruvate dehydrogenase E1 component subunit alpha: 111493973, 111488634, 111496066; pyruvate dehydrogenase E1 component subunit beta: 111497694, 111488043, 111490432; dihydrolipoyl dehydrogenase: 111494297, 111499118, 111470800; pyruvate dehydrogenase E2 component (dihydrolipoyllysine-residue acetyltransferase): 111471428, 111487198, 111479913, 111477870, 111477148, 111492896.
4) Enzyme N6-(dihydrolipoyl)lysine <=> Enzyme N6-(lipoyl)lysine. Enzyme N6-(dihydrolipoyl)lysine + NAD+ <=> Enzyme N6-(lipoyl)lysine + NADH + H+ (R07618, EC 1.8.1.4). Catalysed by dihydrolipoyl dehydrogenase: 111494297, 111499118, 111470800.

Citrate cycle (TCA cycle, Krebs cycle) (module M00009, partly present):
1) Acetyl-CoA + Oxaloacetate <=> Citrate. Reaction R00351 (111483841, 111488392, 111469653, 111497935), as in step 1 of module M00010.
2) Citrate <=> Isocitrate. Reaction R01325 (111477733, 111497319, 111485932, 111468105), as in step 2 of module M00010. Then: Reaction R01900 (111477733, 111497319, 111485932, 111468105), as in step 2 of module M00010. Alternatively: Reaction R01324 (111477733, 111497319, 111485932, 111468105), as in step 2 of module M00010.
3) Isocitrate => 2-Oxoglutarate. Reaction R01899 (111489234, 111489818, 111487821, 111487611), as in step 3 of module M00010. Then: Reaction R00268 (111489234, 111489818, 111487821, 111487611), as in step 3 of module M00010. Alternatively: Reaction R00267 (111489234, 111489818, 111487821, 111487611), as in step 3 of module M00010. Alternatively: Reaction R00709 (111483775, 111471141, 111469830, 111477965, 111477663, 111497352), as in step 3 of module M00010.
4) 2-Oxoglutarate + Enzyme N6-(lipoyl)lysine => [Dihydrolipoyllysine-residue succinyltransferase] S-succinyldihydrolipoyllysine. 2-Oxoglutarate + Thiamin diphosphate <=> 3-Carboxy-1-hydroxypropyl-ThPP + CO2 (R00621, EC 1.2.4.2). Catalysed by 2-oxoglutarate dehydrogenase E1 component: 111489009, 111476586, 111477332. Then: 3-Carboxy-1-hydroxypropyl-ThPP + Enzyme N6-(lipoyl)lysine <=> [Dihydrolipoyllysine-residue succinyltransferase] S-succinyldihydrolipoyllysine + Thiamin diphosphate (R03316, EC 1.2.4.2). Catalysed by 2-oxoglutarate dehydrogenase E1 component: 111489009, 111476586, 111477332. Alternatively: 2-Oxoglutarate + Enzyme N6-(lipoyl)lysine <=> [Dihydrolipoyllysine-residue succinyltransferase] S-succinyldihydrolipoyllysine + CO2 (R01700, EC 1.2.4.2). Catalysed by 2-oxoglutarate dehydrogenase E1 component: 111489009, 111476586, 111477332.
5) [Dihydrolipoyllysine-residue succinyltransferase] S-succinyldihydrolipoyllysine <=> Succinyl-CoA + Enzyme N6-(dihydrolipoyl)lysine. Succinyl-CoA + Enzyme N6-(dihydrolipoyl)lysine <=> CoA + [Dihydrolipoyllysine-residue succinyltransferase] S-succinyldihydrolipoyllysine (R02570, EC 2.3.1.61). Catalysed by 2-oxoglutarate dehydrogenase E2 component (dihydrolipoamide succinyltransferase): 111480576, 111476401.
6) Enzyme N6-(dihydrolipoyl)lysine <=> Enzyme N6-(lipoyl)lysine. Reaction R07618 (111494297, 111499118, 111470800), as in step 4 of module M00307.
7) Succinyl-CoA <=> Succinate. GTP + Succinate + CoA <=> GDP + Orthophosphate + Succinyl-CoA (R00432, EC 6.2.1.4). Catalysed by succinyl-CoA synthetase alpha subunit: 111495830, 111490037; succinyl-CoA synthetase beta subunit: 111498139. Alternatively: ITP + Succinate + CoA <=> IDP + Orthophosphate + Succinyl-CoA (R00727, EC 6.2.1.4). Catalysed by succinyl-CoA synthetase alpha subunit: 111495830, 111490037; succinyl-CoA synthetase beta subunit: 111498139.
8) Succinate <=> Fumarate. Quinone + Succinate <=> Hydroquinone + Fumarate (R02164, EC 1.3.5.1). Catalysed by succinate dehydrogenase (ubiquinone) flavoprotein subunit: 111483154; succinate dehydrogenase (ubiquinone) iron-sulfur subunit: 111486619, 111481863, 111481099.
9) Fumarate <=> (S)-Malate. (S)-Malate <=> Fumarate + H2O (R01082, EC 4.2.1.2). Catalysed by fumarate hydratase, class II: 111482474, 111493132.
10) (S)-Malate <=> Oxaloacetate. (S)-Malate + NAD+ <=> Oxaloacetate + NADH + H+ (R00342, EC 1.1.1.37). Catalysed by malate dehydrogenase: 111494766, 111479208, 111498914; malate dehydrogenase: 111482765, 111496925, 111484814, 111471234, 111477593, 111480781.

Further reactions:
* Acetyl-CoA + Oxaloacetate <=> Citrate. ATP + Citrate + CoA <=> ADP + Orthophosphate + Acetyl-CoA + Oxaloacetate (R00352, EC 2.3.3.8). Catalysed by ATP citrate (pro-S)-lyase: 111496563, 111467875, 111466495, 111492005, 111495992, 111499083, 111494537.
* Oxaloacetate => Phosphoenolpyruvate. ATP + Oxaloacetate <=> ADP + Phosphoenolpyruvate + CO2 (R00341, EC 4.1.1.49). Catalysed by phosphoenolpyruvate carboxykinase (ATP): 111497417, 111482814, 111478035, 111469141, 111480249.

Compounds on the reference map, across all species:
Pyruvate; Acetyl-CoA; 2-Oxoglutarate; Oxaloacetate; Succinate; Thiamin diphosphate; Phosphoenolpyruvate; Succinyl-CoA; Fumarate; (S)-Malate; Citrate; Isocitrate; cis-Aconitate; 2-(alpha-Hydroxyethyl)thiamine diphosphate; Oxalosuccinate; 3-Carboxy-1-hydroxypropyl-ThPP; Enzyme N6-(lipoyl)lysine; Enzyme N6-(dihydrolipoyl)lysine; [Dihydrolipoyllysine-residue succinyltransferase] S-succinyldihydrolipoyllysine; [Dihydrolipoyllysine-residue acetyltransferase] S-acetyldihydrolipoyllysine

Modules complete in this genome:
* Citrate cycle, first carbon oxidation, oxaloacetate => 2-oxoglutarate (M00010)
* Gluconeogenesis, oxaloacetate => fructose-6P (M00003)
* Pyruvate oxidation, pyruvate => acetyl-CoA (M00307)

Related pathways:
* Glycolysis / Gluconeogenesis; Ascorbate and aldarate metabolism; Fatty acid biosynthesis; Fatty acid elongation; Fatty acid degradation; Oxidative phosphorylation; Arginine biosynthesis; Alanine, aspartate and glutamate metabolism; Valine, leucine and isoleucine degradation; Tyrosine metabolism; D-Amino acid metabolism; Glyoxylate and dicarboxylate metabolism
